A KEGG organism pathway
Organism: Sphingobacterium bambusae (Prokaryotes > Bacteria > Bacteroidota > Sphingobacterium)
Derived from the reference map by orthology, which does not show that the pathway is active here.

Reactions:
  Succinate semialdehyde => Succinate. Succinate semialdehyde + NAD+ + H2O <=> Succinate + NADH + H+ (R00713, EC 1.2.1.16). Catalysed by succinate-semialdehyde dehydrogenase / glutarate-semialdehyde dehydrogenase: SCB77_07065.
  Succinate semialdehyde => Succinate. Succinate semialdehyde + NADP+ + H2O <=> Succinate + NADPH + H+ (R00714, EC 1.2.1.16, 1.2.1.79). Catalysed by succinate-semialdehyde dehydrogenase / glutarate-semialdehyde dehydrogenase: SCB77_07065.
  L-Glutamate <=> Ammonia + 2-Oxoglutarate. L-Glutamate + NAD+ + H2O <=> 2-Oxoglutarate + Ammonia + NADH + H+ (R00243, EC 1.4.1.3). Catalysed by glutamate dehydrogenase (NAD(P)+): SCB77_11505.
  L-Glutamate <=> Ammonia + 2-Oxoglutarate. L-Glutamate + NADP+ + H2O <=> 2-Oxoglutarate + Ammonia + NADPH + H+ (R00248, EC 1.4.1.13, 1.4.1.3, 1.4.1.4). Catalysed by glutamate dehydrogenase (NAD(P)+): SCB77_11505; glutamate dehydrogenase (NADP+): gdhA (SCB77_22560); glutamate synthase (NADPH) large chain: gltB (SCB77_07955); glutamate synthase (NADPH) small chain: SCB77_07960.
  L-Glutamine + 2-Oxoglutarate => L-Glutamate. 2 L-Glutamate + NADP+ <=> L-Glutamine + 2-Oxoglutarate + NADPH + H+ (R00114, EC 1.4.1.13). Catalysed by glutamate synthase (NADPH) large chain: gltB; glutamate synthase (NADPH) small chain: SCB77_07960.
  L-Glutamate => L-Glutamine. ATP + L-Glutamate + Ammonia <=> ADP + Orthophosphate + L-Glutamine (R00253, EC 6.3.1.2). Catalysed by glutamine synthetase: SCB77_19010.
  L-Glutamine => Ammonia + L-Glutamate. L-Glutamine + H2O <=> L-Glutamate + Ammonia (R00256, EC 6.3.5.5). Catalysed by carbamoyl-phosphate synthase large subunit: carB (SCB77_15195); carbamoyl-phosphate synthase small subunit: carA (SCB77_06180).
  L-Glutamine => Carbamoyl phosphate. 2 ATP + L-Glutamine + HCO3- + H2O <=> 2 ADP + Orthophosphate + L-Glutamate + Carbamoyl phosphate (R00575, EC 6.3.5.5). Catalysed by carbamoyl-phosphate synthase large subunit: carB; carbamoyl-phosphate synthase small subunit: carA.
  2-Oxoglutaramate => 2-Oxoglutarate. 2-Oxoglutaramate + H2O <=> 2-Oxoglutarate + Ammonia (R00269, EC 3.5.1.3). Catalysed by omega-amidase: SCB77_15525.
  L-Glutamine => D-Glucosamine 6-phosphate. L-Glutamine + D-Fructose 6-phosphate <=> L-Glutamate + D-Glucosamine 6-phosphate (R00768, EC 2.6.1.16). Catalysed by glutamine---fructose-6-phosphate transaminase (isomerizing): glmS (SCB77_16880).
  L-Glutamine => 5-Phosphoribosylamine. 5-Phosphoribosylamine + Diphosphate + L-Glutamate <=> L-Glutamine + 5-Phospho-alpha-D-ribose 1-diphosphate + H2O (R01072, EC 2.4.2.14). Catalysed by amidophosphoribosyltransferase: SCB77_18705.
  (S)-1-Pyrroline-5-carboxylate <=> L-Glutamate. (S)-1-Pyrroline-5-carboxylate + NAD+ + 2 H2O <=> L-Glutamate + NADH + H+ (R00707, EC 1.2.1.88). Catalysed by 1-pyrroline-5-carboxylate dehydrogenase: pruA (SCB77_18990).
  (S)-1-Pyrroline-5-carboxylate <=> L-Glutamate. (S)-1-Pyrroline-5-carboxylate + NADP+ + 2 H2O <=> L-Glutamate + NADPH + H+ (R00708, EC 1.2.1.88). Catalysed by 1-pyrroline-5-carboxylate dehydrogenase: pruA.
  Pyruvate => L-Alanine. L-Alanine + NAD+ + H2O <=> Pyruvate + Ammonia + NADH + H+ (R00396, EC 1.4.1.1). Catalysed by alanine dehydrogenase: SCB77_14130.
  2-Oxosuccinamate => Oxaloacetate. 2-Oxosuccinamate + H2O <=> Oxaloacetate + Ammonia (R00348, EC 3.5.1.3). Catalysed by omega-amidase: SCB77_15525.
  L-Aspartate <=> Oxaloacetate. L-Aspartate + 2-Oxoglutarate <=> Oxaloacetate + L-Glutamate (R00355, EC 2.6.1.1). Catalysed by aspartate aminotransferase: SCB77_18755, SCB77_20165.
  L-Aspartate => Oxaloacetate. L-Aspartate + H2O + Oxygen <=> Oxaloacetate + Ammonia + Hydrogen peroxide (R00357, EC 1.4.3.16). Catalysed by L-aspartate oxidase: nadB (SCB77_11680).
  L-Aspartate => L-Asparagine. ATP + L-Aspartate + Ammonia <=> AMP + Diphosphate + L-Asparagine (R00483, EC 6.3.1.1). Catalysed by aspartate--ammonia ligase: asnA (SCB77_03940).
  L-Asparagine => L-Aspartate. L-Asparagine + H2O <=> L-Aspartate + Ammonia (R00485, EC 3.5.1.1). Catalysed by L-asparaginase: SCB77_06910; L-asparaginase / beta-aspartyl-peptidase: SCB77_08075.
  L-Aspartate <=> D-Aspartate (R00491, EC 5.1.1.13). Catalysed by aspartate racemase: SCB77_10410.
  L-Aspartate <=> L-Asparagine. ATP + L-Aspartate + L-Glutamine + H2O <=> AMP + Diphosphate + L-Asparagine + L-Glutamate (R00578, EC 6.3.5.4). Catalysed by asparagine synthase (glutamine-hydrolysing): asnB (SCB77_17450).
  L-Aspartate => N6-(1,2-Dicarboxyethyl)-AMP. GTP + IMP + L-Aspartate <=> GDP + Orthophosphate + N6-(1,2-Dicarboxyethyl)-AMP (R01135, EC 6.3.4.4). Catalysed by adenylosuccinate synthase: SCB77_00600, SCB77_06440.
  N6-(1,2-Dicarboxyethyl)-AMP => Fumarate. N6-(1,2-Dicarboxyethyl)-AMP <=> Fumarate + AMP (R01083, EC 4.3.2.2). Catalysed by adenylosuccinate lyase: purB (SCB77_15955).
  L-Aspartate => N-Carbamoyl-L-aspartate. Carbamoyl phosphate + L-Aspartate <=> Orthophosphate + N-Carbamoyl-L-aspartate (R01397, EC 2.1.3.2). Catalysed by aspartate carbamoyltransferase catalytic subunit: SCB77_15740.
  L-Aspartate => N-(L-Arginino)succinate. ATP + L-Citrulline + L-Aspartate <=> AMP + Diphosphate + N-(L-Arginino)succinate (R01954, EC 6.3.4.5). Catalysed by argininosuccinate synthase: argG (SCB77_15025).
  N-(L-Arginino)succinate => Fumarate. N-(L-Arginino)succinate <=> Fumarate + L-Arginine (R01086, EC 4.3.2.1). Catalysed by argininosuccinate lyase: argH (SCB77_15090).

Compounds on the reference map, across all species:
Ammonia; Pyruvate; L-Glutamate; 2-Oxoglutarate; Oxaloacetate; L-Alanine; Succinate; L-Aspartate; L-Glutamine; Fumarate; L-Asparagine; Citrate; Carbamoyl phosphate; Succinate semialdehyde; 4-Aminobutanoate; D-Glucosamine 6-phosphate; D-Aspartate; N-Carbamoyl-L-aspartate; 2-Oxoglutaramate; N-Acetyl-L-aspartate; 2-Oxosuccinamate; 5-Phosphoribosylamine; N-(L-Arginino)succinate; N6-(1,2-Dicarboxyethyl)-AMP; (S)-1-Pyrroline-5-carboxylate; N-Acetylaspartylglutamate; beta-Citryl-L-glutamate; N-Acetylaspartylglutamylglutamate

The pathway described above: Alanine, aspartate and glutamate metabolism - Sphingobacterium bambusae
KEGG pathway sbam00250
Class: Metabolism > Amino acid metabolism

Related pathways:
  Glycolysis / Gluconeogenesis; Citrate cycle (TCA cycle); Arginine biosynthesis; Purine metabolism; Pyrimidine metabolism; Glycine, serine and threonine metabolism; Monobactam biosynthesis; Lysine biosynthesis; Arginine and proline metabolism; Histidine metabolism; beta-Alanine metabolism; Cyanoamino acid metabolism; D-Amino acid metabolism; Glutathione metabolism; Amino sugar and nucleotide sugar metabolism; Pyruvate metabolism; Glyoxylate and dicarboxylate metabolism; Butanoate metabolism; C5-Branched dibasic acid metabolism; Nicotinate and nicotinamide metabolism; Pantothenate and CoA biosynthesis; Porphyrin metabolism; Nitrogen metabolism
